GDP-alpha-D-mannose biosynthesis in Citrus x clementina

Class: Nucleotide-sugar biosynthesis. Proteins placed by automatic annotation (unreviewed entries).

Sub-pathway: alpha-D-mannose 1-phosphate from D-fructose 6-phosphate
Step 1 of 2: mannose-6-phosphate isomerase (EC 5.3.1.8). Genes: CICLE_v10011731mg (V4STE7), CICLE_v10017881mg (V4UC29)
  D-mannose 6-phosphate = D-fructose 6-phosphate [RHEA:12356]
Step 2 of 2: phosphomannomutase (EC 5.4.2.8). Genes: CICLE_v10024269mg (V4VY37)
  alpha-D-mannose 1-phosphate = D-mannose 6-phosphate [RHEA:11140]

Not placed at a step:
Other members. Genes: CICLE_v10012040mg (V4S4S7), CICLE_v10033733mg (V4TBD2)
